A KEGG organism pathway
Organism: Candidatus Liberibacter africanus (Prokaryotes > Bacteria > Alphaproteobacteria > Liberibacter)
The steps and any description are KEGG's general ones. This genome's genes are matched to them by orthology.

## Reaction sequence 1
1. Pantothenate => D-4'-Phosphopantothenate. ATP + Pantothenate <=> ADP + D-4'-Phosphopantothenate (R03018, EC 2.7.1.33). Catalysed by type I pantothenate kinase: G293_02675.
2. D-4'-Phosphopantothenate => (R)-4'-Phosphopantothenoyl-L-cysteine. CTP + D-4'-Phosphopantothenate + L-Cysteine <=> CMP + Diphosphate + (R)-4'-Phosphopantothenoyl-L-cysteine (R04231, EC 6.3.2.5). Catalysed by phosphopantothenoylcysteine decarboxylase / phosphopantothenate---cysteine ligase: G293_03285.
3. (R)-4'-Phosphopantothenoyl-L-cysteine => Pantetheine 4'-phosphate. (R)-4'-Phosphopantothenoyl-L-cysteine <=> Pantetheine 4'-phosphate + CO2 (R03269, EC 4.1.1.36). Catalysed by phosphopantothenoylcysteine decarboxylase / phosphopantothenate---cysteine ligase: G293_03285.
4. Pantetheine 4'-phosphate <=> Dephospho-CoA. ATP + Pantetheine 4'-phosphate <=> Diphosphate + Dephospho-CoA (R03035, EC 2.7.7.3). Catalysed by pantetheine-phosphate adenylyltransferase: G293_04555.
5. Dephospho-CoA => CoA. ATP + Dephospho-CoA <=> ADP + CoA (R00130, EC 2.7.1.24). Catalysed by dephospho-CoA kinase: G293_02625.

## Further reactions
CoA + Apo-[acyl-carrier protein] => Acyl-carrier protein + Adenosine 3',5'-bisphosphate. CoA + Apo-[acyl-carrier protein] <=> Adenosine 3',5'-bisphosphate + Acyl-carrier protein (R01625, EC 2.7.8.7). Catalysed by holo-[acyl-carrier protein] synthase: G293_05345.
Pantetheine => Pantetheine 4'-phosphate. ATP + Pantetheine <=> ADP + Pantetheine 4'-phosphate (R02971, EC 2.7.1.33). Catalysed by type I pantothenate kinase: G293_02675.
N-((R)-Pantothenoyl)-L-cysteine => (R)-4'-Phosphopantothenoyl-L-cysteine. ATP + N-((R)-Pantothenoyl)-L-cysteine <=> ADP + (R)-4'-Phosphopantothenoyl-L-cysteine (R04391, EC 2.7.1.33). Catalysed by type I pantothenate kinase: G293_02675.

The pathway described above: Pantothenate and CoA biosynthesis - Candidatus Liberibacter africanus
KEGG pathway lau00770
Class: Metabolism > Metabolism of cofactors and vitamins

## Modules complete in this genome
Coenzyme A biosynthesis, pantothenate => CoA (M00120)
